Organism: Chenopodium quinoa
Source: MapMan bin assignment (PLAZA 5.0)

Genes assigned to this bin (3):
- LOC110714529 (flavonol synthase/flavanone 3-hydroxylase-like)
- LOC110693494 (flavonol synthase/flavanone 3-hydroxylase-like)
- LOC110725334 (flavonol synthase/flavanone 3-hydroxylase-like)

MapMan bin: Secondary metabolism > phenolics > flavonoid biosynthesis > flavonols > flavonol synthase
Identifier: 9.2.2.6.1
Parent bin: Secondary metabolism > phenolics > flavonoid biosynthesis > flavonols
